Pathway: N-Glycan biosynthesis - Martes martes (European pine marten)
KEGG pathway mmaq00510
Organism: Martes martes (European pine marten)
Projected from a reference pathway through KEGG orthologs, so not all of it need apply to this organism.
Only part of this genome's gene assignments is listed here.
Class: Metabolism > Glycan biosynthesis and metabolism

N-glycan precursor biosynthesis (module M00055, partly present)
Step 1: Dolichyl phosphate => N-Acetyl-D-glucosaminyldiphosphodolichol. Reaction R05969.
Step 2: N-Acetyl-D-glucosaminyldiphosphodolichol => N,N'-Chitobiosyldiphosphodolichol. Reaction R05970.
Step 3: N,N'-Chitobiosyldiphosphodolichol => (GlcNAc)2 (Man)1 (PP-Dol)1. GDP-D-mannose + N,N'-Chitobiosyldiphosphodolichol <=> GDP + G00003 (R05972, EC 2.4.1.142). Catalysed by beta-1,4-mannosyltransferase: ALG1 (308359349).
Step 4: (GlcNAc)2 (Man)1 (PP-Dol)1 => (GlcNAc)2 (Man)2 (PP-Dol)1. GDP-D-mannose + G00003 <=> GDP + G00004 (R05973, EC 2.4.1.132). Catalysed by alpha-1,3/alpha-1,6-mannosyltransferase: ALG2 (308353516).
Step 5: (GlcNAc)2 (Man)2 (PP-Dol)1 => (GlcNAc)2 (Man)3 (PP-Dol)1. GDP-D-mannose + G00004 <=> GDP + G00005 (R06238, EC 2.4.1.257). Catalysed by alpha-1,3/alpha-1,6-mannosyltransferase: ALG2.
Step 6: (GlcNAc)2 (Man)3 (PP-Dol)1 => (GlcNAc)2 (Man)4 (PP-Dol)1. G00005 + GDP-D-mannose <=> G10526 + GDP (R06127, EC 2.4.1.131). Catalysed by alpha-1,2-mannosyltransferase: ALG11 (308339760).
Step 7: (GlcNAc)2 (Man)4 (PP-Dol)1 => (GlcNAc)2 (Man)5 (PP-Dol)1. G10526 + GDP-D-mannose <=> G00006 + GDP (R06128, EC 2.4.1.131). Catalysed by alpha-1,2-mannosyltransferase: ALG11.
Step 8: (GlcNAc)2 (Man)5 (PP-Dol)1 => (GlcNAc)2 (Man)6 (PP-Dol)1. Reaction R06258.
Step 9: (GlcNAc)2 (Man)6 (PP-Dol)1 => (GlcNAc)2 (Man)7 (PP-Dol)1. Dolichyl phosphate D-mannose + G10595 <=> Dolichyl phosphate + G10596 (R06259, EC 2.4.1.259). Catalysed by alpha-1,2-mannosyltransferase: ALG9 (308350519).
Step 10: (GlcNAc)2 (Man)7 (PP-Dol)1 => (GlcNAc)2 (Man)8 (PP-Dol)1. Dolichyl phosphate D-mannose + G10596 <=> Dolichyl phosphate + G10597 (R06260, EC 2.4.1.260). Catalysed by alpha-1,6-mannosyltransferase: ALG12 (308347530).
Step 11: (GlcNAc)2 (Man)8 (PP-Dol)1 => (GlcNAc)2 (Man)9 (PP-Dol)1. Dolichyl phosphate D-mannose + G10597 <=> Dolichyl phosphate + G00007 (R06261, EC 2.4.1.261). Catalysed by alpha-1,2-mannosyltransferase: ALG9.
Step 12: From the substrate of step 1: Dolichyl phosphate => Dolichyl beta-D-glucosyl phosphate. UDP-glucose + Dolichyl phosphate <=> UDP + Dolichyl beta-D-glucosyl phosphate (R01005, EC 2.4.1.117). Catalysed by dolichyl-phosphate beta-glucosyltransferase: ALG5 (308340502).
Step 13: Dolichyl beta-D-glucosyl phosphate + (GlcNAc)2 (Man)9 (PP-Dol)1 => (Glc)1 (GlcNAc)2 (Man)9 (PP-Dol)1. Dolichyl D-glucosyl phosphate + G00007 <=> Dolichyl phosphate + G10598 (R06262, EC 2.4.1.267). Catalysed by alpha-1,3-glucosyltransferase: ALG6 (308341032).
Step 14: (Glc)1 (GlcNAc)2 (Man)9 (PP-Dol)1 => (Glc)2 (GlcNAc)2 (Man)9 (PP-Dol)1. Dolichyl D-glucosyl phosphate + G10598 <=> Dolichyl phosphate + G10599 (R06263, EC 2.4.1.265). Catalysed by alpha-1,3-glucosyltransferase: ALG8 (308351207).
Step 15: (Glc)2 (GlcNAc)2 (Man)9 (PP-Dol)1 => (Glc)3 (GlcNAc)2 (Man)9 (PP-Dol)1. Dolichyl D-glucosyl phosphate + G10599 <=> Dolichyl phosphate + G00008 (R06264, EC 2.4.1.256). Catalysed by alpha-1,2-glucosyltransferase: LOC308348089 (308348089).

N-glycan biosynthesis, complex type (module M00075, partly present)
Step 1: (GlcNAc)3 (Man)5 (Asn)1 => (GlcNAc)3 (Man)3 (Asn)1. Reaction R05984.
Step 2: (GlcNAc)3 (Man)3 (Asn)1 => (GlcNAc)4 (Man)3 (Asn)1. UDP-N-acetyl-D-glucosamine + G00014 <=> UDP + G00015 (R05985, EC 2.4.1.143). Catalysed by alpha-1,6-mannosyl-glycoprotein beta-1,2-N-acetylglucosaminyltransferase: MGAT2 (308345966).
Step 3: (GlcNAc)4 (Man)3 (Asn)1 => (GlcNAc)5 (Man)3 (Asn)1. UDP-N-acetyl-D-glucosamine + G00015 <=> UDP + G00019 (R05986, EC 2.4.1.144). Catalysed by beta-1,4-mannosyl-glycoprotein beta-1,4-N-acetylglucosaminyltransferase: MGAT3 (308348411).
Step 4: From the product of step 2: (GlcNAc)4 (Man)3 (Asn)1 => (GlcNAc)5 (Man)3 (Asn)1. Reaction R05987.
Step 5: (GlcNAc)5 (Man)3 (Asn)1 => (GlcNAc)6 (Man)3 (Asn)1. Reaction R05991.
Step 6: (GlcNAc)6 (Man)3 (Asn)1 => (GlcNAc)7 (Man)3 (Asn)1. UDP-N-acetyl-D-glucosamine + G00021 <=> UDP + G00022 (R05992, EC 2.4.1.201). Catalysed by alpha-1,3-mannosylglycoprotein beta-1,4-N-acetylglucosaminyltransferase C: MGAT4C (308346976).
Step 7: From the product of step 2: (GlcNAc)4 (Man)3 (Asn)1 => Core fucose. GDP-L-fucose + G00015 <=> GDP + Core fucose (R05988, EC 2.4.1.68). Catalysed by glycoprotein 6-alpha-L-fucosyltransferase: FUT8 (308345641).
Step 8: Core fucose => (Gal)2 (GlcNAc)4 (LFuc)1 (Man)3 (Asn)1. 2 UDP-D-galactose + Core fucose <=> 2 UDP + G00017 (R05989, EC 2.4.1.38). Catalysed by beta-1,4-galactosyltransferase 1: B4GALT1 (308353505); beta-1,4-galactosyltransferase 2: B4GALT2 (308342432); beta-1,4-galactosyltransferase 3: B4GALT3 (308355607).
Step 9: (Gal)2 (GlcNAc)4 (LFuc)1 (Man)3 (Asn)1 => DS 3. Reaction R05990.

Further reactions
  (Glc)3 (GlcNAc)2 (Man)9 (PP-Dol)1 + Protein asparagine => Dolichyl diphosphate + (Glc)3 (GlcNAc)2 (Man)9 (Asn)1. Protein asparagine + G00008 <=> Dolichyl diphosphate + G00009 (R05976, EC 2.4.99.18). Catalysed by dolichyl-diphosphooligosaccharide---protein glycosyltransferase subunit 4: OST4 (308349525), LOC308357924 (308357924); dolichyl-diphosphooligosaccharide---protein glycosyltransferase: STT3B (308343664), STT3A (308351869); dolichyl-diphosphooligosaccharide---protein glycosyltransferase subunit 2 (ribophorin II): RPN2 (308348561); dolichyl-diphosphooligosaccharide---protein glycosyltransferase subunit DDOST/WBP1: DDOST (308342134); dolichyl-diphosphooligosaccharide---protein glycosyltransferase subunit MAGT1/TUSC3: MAGT1 (308337682), TUSC3 (308338441); transmembrane protein 258: LOC308337914 (308337914), LOC308348963 (308348963), TMEM258 (308351256); dolichyl-diphosphooligosaccharide--protein glycosyltransferase subunit KCP2: KRTCAP2 (308356138).
  (GlcNAc)2 (Man)5 (Asn)1 => (GlcNAc)3 (Man)5 (Asn)1. UDP-N-acetyl-D-glucosamine + G00012 <=> UDP + G00013 (R05983, EC 2.4.1.101). Catalysed by alpha-1,3-mannosyl-glycoprotein beta-1,2-N-acetylglucosaminyltransferase: MGAT1 (308342813).
  Dolichyl diphosphate => Dolichyl phosphate. Dolichyl diphosphate + H2O <=> Dolichyl phosphate + Orthophosphate (R01004, EC 3.6.1.43). Catalysed by dolichyldiphosphatase: DOLPP1 (308353640).
  Polyprenol => Dolichol. Dolichol + NADP+ <=> Polyprenol + NADPH + H+ (R12299, EC 1.3.1.94). Catalysed by 3-oxo-5-alpha-steroid 4-dehydrogenase 3 / polyprenol reductase: SRD5A3 (308338733).
  ditrans,polycis-Polyprenal => Dolichal. Dolichal + NADP+ <=> ditrans,polycis-Polyprenal + NADPH + H+ (R13444, EC 1.3.1.94). Catalysed by 3-oxo-5-alpha-steroid 4-dehydrogenase 3 / polyprenol reductase: SRD5A3.

Other genes on the map
  ST6GAL2 (308349631): beta-galactoside alpha-2,6-sialyltransferase (sialyltransferase 2) [K00779; EC 2.4.3.1]
